MapMan bin: Coenzyme metabolism > tetrahydrofolate metabolism > tetrahydrofolate (THF) interconversions
Species: Saccharum spontaneum
Database: MapMan bin assignment (PLAZA 5.0)
Identifier: 7.5.7
Parent bin: Coenzyme metabolism > tetrahydrofolate metabolism
Child terms with annotated genes: Coenzyme metabolism > tetrahydrofolate metabolism > tetrahydrofolate (THF) interconversions > 10-formyl-THF synthetase (3); Coenzyme metabolism > tetrahydrofolate metabolism > tetrahydrofolate (THF) interconversions > bifunctional 5,10-methylene-THF dehydrogenase and 5,10-methenyl-THF cyclohydrolase (10); Coenzyme metabolism > tetrahydrofolate metabolism > tetrahydrofolate (THF) interconversions > 5,10-methenyl-THF synthetase (3); Coenzyme metabolism > tetrahydrofolate metabolism > tetrahydrofolate (THF) interconversions > 5,10-methylene-THF reductase (3); Coenzyme metabolism > tetrahydrofolate metabolism > tetrahydrofolate (THF) interconversions > 5-formyl-THF cycloligase (2)

Coenzyme metabolism > tetrahydrofolate metabolism > tetrahydrofolate (THF) interconversions > 10-formyl-THF synthetase (3):
- Sspon.02G0037480-3D
- Sspon.02G0037480-1B
- Sspon.02G0037480-2C

Coenzyme metabolism > tetrahydrofolate metabolism > tetrahydrofolate (THF) interconversions > bifunctional 5,10-methylene-THF dehydrogenase and 5,10-methenyl-THF cyclohydrolase (10):
- Sspon.02G0016520-1A
- Sspon.02G0016520-1P
- Sspon.02G0016520-2C
- Sspon.02G0016520-3D
- Sspon.04G0029560-1B
- Sspon.04G0029560-1T
- Sspon.04G0029560-2C
- Sspon.07G0012940-1A
- Sspon.07G0012940-2B
- Sspon.07G0012940-4D

Coenzyme metabolism > tetrahydrofolate metabolism > tetrahydrofolate (THF) interconversions > 5,10-methenyl-THF synthetase (3):
Sspon.07G0019170-2B, Sspon.07G0019170-3D, Sspon.07G0019170-1A

Coenzyme metabolism > tetrahydrofolate metabolism > tetrahydrofolate (THF) interconversions > 5,10-methylene-THF reductase (3):
Sspon.01G0042430-1B, Sspon.01G0042430-1P, Sspon.01G0042430-2D

Coenzyme metabolism > tetrahydrofolate metabolism > tetrahydrofolate (THF) interconversions > 5-formyl-THF cycloligase (2):
Sspon.02G0034610-1B, Sspon.02G0034610-2C
